Organism: Holospora elegans E1. Proteins placed by automatic annotation (unreviewed entries).

Other members. Genes: lspA (HE1_01115, A0A023DZ20)

Pathway: lipoprotein biosynthesis (signal peptide cleavage) (protein modification) in Holospora elegans E1.
